Organism: Acer truncatum
Source: MapMan bin assignment (PLAZA 5.0)

Scaffolding component Sec13 (2):
Atru.chr1.3501, Atru.chr6.2162

Scaffolding component Sec31 (1):
Atru.chr11.2543

Sec23/24 cargo adaptor subcomplex (5):
Atru.chr2.3606, Atru.chr2.719, Atru.chr3.1767, Atru.chr4.2268, Atru.chr5.2

MapMan bin: Vesicle trafficking > ER export trafficking > Coat protein II (COPII) coatomer machinery > coat protein complex
Identifier: 22.1.1.1
Parent bin: Vesicle trafficking > ER export trafficking > Coat protein II (COPII) coatomer machinery
Child terms with annotated genes: Vesicle trafficking > ER export trafficking > Coat protein II (COPII) coatomer machinery > coat protein complex > scaffolding component Sec13 (2); Vesicle trafficking > ER export trafficking > Coat protein II (COPII) coatomer machinery > coat protein complex > scaffolding component Sec31 (1); Vesicle trafficking > ER export trafficking > Coat protein II (COPII) coatomer machinery > coat protein complex > Sec23/24 cargo adaptor subcomplex (5)
